Tetrahydrofolate biosynthesis in Umezawaea tangerina

Class: Cofactor biosynthesis. Proteins placed by automatic annotation (unreviewed entries).

Sub-pathway: 2-amino-4-hydroxy-6-hydroxymethyl-7,8-dihydropteridine diphosphate from 7,8-dihydroneopterin triphosphate
Step 3 of 4: dihydroneopterin aldolase (EC 4.1.2.25). Genes: CLV43_101521 (A0A2T0TL49)
  7,8-dihydroneopterin = 6-hydroxymethyl-7,8-dihydropterin + glycolaldehyde [RHEA:10540]
Step 4 of 4: 2-amino-4-hydroxy-6-hydroxymethyldihydropteridine diphosphokinase (EC 2.7.6.3). Genes: CLV43_101522 (A0A2T0TKS8)
  6-hydroxymethyl-7,8-dihydropterin + ATP = (7,8-dihydropterin-6-yl)methyl diphosphate + AMP + H(+) [RHEA:11412]

Sub-pathway: 7,8-dihydrofolate from 2-amino-4-hydroxy-6-hydroxymethyl-7,8-dihydropteridine diphosphate and 4-aminobenzoate
Step 1 of 2: dihydropteroate synthase (EC 2.5.1.15). Genes: CLV43_101520 (A0A2T0TKT3)
  (7,8-dihydropterin-6-yl)methyl diphosphate + 4-aminobenzoate = 7,8-dihydropteroate + diphosphate [RHEA:19949]

Not placed at a step:
Other members. Genes: CLV43_1011072 (A0A2T0TME8)
